IMP biosynthesis via salvage pathway in Faecalibacterium prausnitzii

Class: Purine metabolism. Proteins placed by automatic annotation (unreviewed entries).

Sub-pathway: IMP from hypoxanthine
Step 1 of 1: hypoxanthine phosphoribosyltransferase (EC 2.4.2.8). Genes: hpt (FPPS064S07_01715, A0A564UPC4)
  IMP + diphosphate = hypoxanthine + 5-phospho-alpha-D-ribose 1-diphosphate [RHEA:17973]
  GMP + diphosphate = guanine + 5-phospho-alpha-D-ribose 1-diphosphate [RHEA:25424]
